4 hydroxyphenylacetate catabolism in Effusibacillus pohliae DSM 22757
Subsystem of EMBL GEMs Effusibacillus pohliae DSM 22757, a genome-scale metabolic model of Effusibacillus pohliae DSM 22757. It holds 5 reactions and 5 genes.
The model file names no subsystems; reactions are grouped by the subsystem or pathway that their identifiers have in BiGG, VMH, KEGG or MetaCyc, so a group may be only a fragment of its pathway.

1. 4 hydroxyphenylacetate 3 monooxygenase FADH2 (4HOXPACMOF), EC 1.14.14.9
   FADH2 + O2 + 4-Hydroxyphenylacetate => FAD + H2O + 3-4-Dihydroxyphenylacetate  (cytosol)
   Genes: WP_018130565.1 or WP_018133124.1

2. 3 4 dihydroxyphenylacetate 2 3 dioxygenase (DHPDO), EC 1.13.11.15
   O2 + 3-4-Dihydroxyphenylacetate => H+ + 2-Hydroxy-5-carboxymethylmuconate-Semialdehyde  (cytosol)

3. 4 carboxy 2 hydroxymuconate 6 semialdehyde dehydrogenase (CMCMSAD), EC 1.2.1.60
   H2O + NAD+ + 2-Hydroxy-5-carboxymethylmuconate-Semialdehyde => 2 H+ + NADH + 5-Carboxymethyl-2-hydroxymuconate  (cytosol)
   Genes: WP_018133123.1

4. 4 hydroxyphenylacetate 3 monooxygenase nadh (HPA3MO), EC 1.14.14.9
   H+ + NADH + O2 + 4-Hydroxyphenylacetate => H2O + NAD+ + 3-4-Dihydroxyphenylacetate  (cytosol)
   Genes: WP_018130565.1 or WP_018133124.1

5. 5 carboxy 2 oxohept 3 enedioate decarboxylation (OPTCCL)
   H+ + 5-Carboxy-2-oxohept-3-enedioate => CO2 + 2-Hydroxyhepta-2-4-dienedioate  (cytosol)
   Genes: WP_018132281.1 or WP_018133122.1